UDP-alpha-D-glucuronate biosynthesis in Rhipicephalus pulchellus

Class: Nucleotide-sugar biosynthesis. Proteins placed by automatic annotation (unreviewed entries).

Sub-pathway: UDP-alpha-D-glucuronate from UDP-alpha-D-glucose
Step 1 of 1: UDP-glucose 6-dehydrogenase (EC 1.1.1.22). Genes: L7LRU1, L7MAN3
  UDP-alpha-D-glucose + 2 NAD(+) + H2O = UDP-alpha-D-glucuronate + 2 NADH + 3 H(+) [RHEA:23596]
